Organism: Arabidopsis thaliana
Source: MapMan bin assignment (PLAZA 5.0)

Genes assigned to this bin (1):
- F2KP (fructose-2,6-bisphosphatase)

MapMan bin: Carbohydrate metabolism > sucrose metabolism > regulation of sucrose/starch partitioning > bifunctional 6-phosphofructo-2-kinase and fructose-2,6-bisphosphatase
Identifier: 3.1.5.1
Parent bin: Carbohydrate metabolism > sucrose metabolism > regulation of sucrose/starch partitioning
